EMBL GEMs Bacillus marisflavi JCM 11544, a genome-scale metabolic model of Bacillus marisflavi JCM 11544: subsystems with one or two reactions
The model file names no subsystems; reactions are grouped by the subsystem or pathway that their identifiers have in BiGG, VMH, KEGG or MetaCyc, so a group may be only a fragment of its pathway.

- 2-Oxoglutarate + H+ + Isochorismate => 2-Succinyl-6-hydroxy-2,4-cyclohexadiene-1-carboxylate + CO2 + Pyruvate in the cytosol. 2 succinyl 6 hydroxy 2 4 cyclohexadiene 1 carboxylate synthase (EC 2.2.1.9, 2.5.1.64, 4.1.1.71), encoded by WP_053426235.1.
Subsystem: Ubiquinone and other terpenoid-quinone biosynthesis

- (R)-3-Hydroxyhexanoyl-[acyl-carrier protein] + CoA <=> Acyl carrier protein + (R)-Hydroxyhexanoyl-CoA in the cytosol. 3 Hydroxyacyl ACPCoA Transacylase, no gene assigned.
- 3-Oxohexanoyl-CoA + H+ + NADPH <=> NADP+ + (R)-Hydroxyhexanoyl-CoA in the cytosol. 3R  3 Hydroxyacyl CoANADP oxidoreductase (EC 1.1.1.36), encoded by WP_053429785.1.
Subsystem: PHAs Metabolism

- H+ [periplasm] + 3 Hydroxyphenylacetic acid [periplasm] => H+ [cytosol] + 3 Hydroxyphenylacetic acid [cytosol]. HPA permease, encoded by WP_053429365.1.
- H+ + NADH + O2 + 3 Hydroxyphenylacetic acid => H2O + NAD+ + 3-4-Dihydroxyphenylacetate in the cytosol. HPA monooxygenase (EC 1.14.14.9), no gene assigned.
Subsystem: Aromatic Acid Breakdown

- CoA + 3-Oxoadipyl-CoA => Acetyl-CoA + Succinyl-CoA in the cytosol. 3-oxoadipyl-CoA thiolase (EC 2.3.1.174), encoded by K6T23_RS13810 [WP_053426671_1] or WP_053428832.1.
Subsystem: Benzoate degradation

- 4-Aminobutanal + H2O + NADP+ => 4-Aminobutanoate + 2 H+ + NADPH in the cytosol. 4-Aminobutyraldehyde:NAD+ oxidoreductase (EC 1.2.1.3), encoded by WP_053429343.1.
Subsystem: Urea cycle and metabolism of amino groups

- (S)-2-Acetolactate + H+ => CO2 + R Acetoin in the cytosol. Acetolactate decarboxylase (EC 4.1.1.5), no gene assigned.
Subsystem: Carbohydrate Metabolism

- Acyl carrier protein + H2O => Apoprotein + H+ + Pantetheine 4'-phosphate in the cytosol. [acyl-carrier-protein] phosphodiesterase (EC 3.1.4.14), encoded by K6T23_RS11410 [WP_053427070_1].
Subsystem: Vitamins & Cofactor Biosynthesis

- CoA + H2O => 2 H+ + Pantetheine 4'-phosphate + Adenosine 3',5'-bisphosphate in the cytosol. Acyl Carrier Protein Synthase (EC 3.6.1.-), encoded by WP_053426872.1.
- D-4'-Phosphopantothenate + CTP + L-Cysteine => N-((R)-4-Phosphopantothenoyl)-L-cysteine + CDP + H+ + Phosphate in the cytosol. Phosphopantothenate-cysteine ligase (EC 6.3.2.5), encoded by WP_053427340.1.
Subsystem: Vitamins and Cofactor Biosynthesis

- ATP + CoA + Propionate (n-C3:0) => AMP + Propanoyl-CoA + Diphosphate in the cytosol. Acetyl-CoA synthase (propionate) (EC 6.2.1.17), encoded by WP_053426318.1.
- ATP + Bicarbonate + Propanoyl-CoA => ADP + H+ + (S)-Methylmalonyl-CoA + Phosphate in the cytosol. Propionyl-CoA carboxylase (EC 6.4.1.3), encoded by WP_053426649.1 or WP_053427384.1 or (WP_053426649.1 and WP_053427385.1).
Subsystem: Propanoate metabolism

- CoA + NAD+ + R Acetoin => Acetaldehyde + Acetyl-CoA + H+ + NADH in the cytosol. Acetoin dehydrogenase, encoded by WP_053426316.1 and K6T23_RS16125 [WP_053426317_1] and WP_053427720.1.
Subsystem: Alternate Carbon, Butanediol Metabolism

- 5-amino-1-(5-phospho-D-ribosyl)imidazole + ATP + CO2 + H2O => 5-amino-1-(5-phospho-D-ribosyl)imidazole-4-carboxylate + ADP + 2 H+ + Phosphate in the cytosol. Phosphoribosylaminoimidazole carboxylase  ATP dependent, encoded by WP_053428916.1 and WP_053428985.1.
Subsystem: Purine metabolism (De novo)

- 2-Oxoglutarate + D-Alanine <=> D-Glutamate + Pyruvate in the cytosol. D-alanine transaminase (EC 2.6.1.21), encoded by WP_053426284.1.
Subsystem: Stickland Reaction

- Formaldehyde + H2O + NAD+ => Formate + 2 H+ + NADH in the cytosol. Aldehyde dehydrogenase  formaldehyde  NAD (EC 1.2.1.46), encoded by WP_053428350.1 or WP_053428593.1 or WP_053428977.1.
Subsystem: Redox Metabolism

- Aminoacetaldehyde + H2O + NAD+ => Glycine + 2 H+ + NADH in the cytosol. Aminoacetaldehyde oxidation, encoded by WP_053429343.1.
- Adenosine 5'-phosphosulfate + Reduced thioredoxin => AMP + 2 H+ + Sulfite + Oxidized thioredoxin in the cytosol. Adenosine 5'-phosphosulfate reductase; (EC 1.8.4.10), encoded by WP_053427787.1.
Subsystem: Sulfur metabolism

- Chorismate + Ammonium => Anthranilate + H+ + H2O + Pyruvate in the cytosol. Anthranilate synthase 2 (EC 4.1.3.27), encoded by WP_053426859.1 and WP_053426860.1.
Subsystem: Phenylalanine, tyrosine and tryptophan biosynthesis

- ATP [cytosol] + H2O [cytosol] + L-Arginine [extracellular space] => ADP [cytosol] + L-Arginine [cytosol] + H+ [cytosol] + Phosphate [cytosol]. L-arginine transport via ABC system (EC 3.6.3.21), encoded by K6T23_RS13950 [WP_053426644_1] and K6T23_RS13945 [WP_053426645_1] and WP_053426646.1.
- ATP [cytosol] + H2O [cytosol] + Raffinose [extracellular space] => ADP [cytosol] + H+ [cytosol] + Phosphate [cytosol] + Raffinose [cytosol]. Raffinose transport via ABC system (import), no gene assigned.
Subsystem: ATP-driven transport

- Betaine aldehyde + H2O + NADP+ => Glycine betaine + 2 H+ + NADPH in the cytosol. Betaine-aldehyde dehydrogenase (EC 1.2.1.8), encoded by WP_053428977.1.
- H2O + Choline sulfate => Choline + H+ + Sulfate in the cytosol. CHOLINE-SULFATASE-RXN (EC 3.1.6.6), encoded by WP_053428220.1.
Subsystem: Alternate Carbon and Nitrogen source, Amines and Polyamines Metabolism

- 2 H2O + Cellulose (n=6 repeating units) => 3 Cellobiose in the cytosol. Celluase, no gene assigned.
Subsystem: Cellulose Metabolism

- Choline + NAD+ => Betaine aldehyde + H+ + NADH in the cytosol. Choline dehydrogenase (EC 1.1.1.1), encoded by WP_053428618.1.
- D-Alanine + H2O + O2 => Hydrogen peroxide + Ammonium + Pyruvate in the cytosol. D amino acid oxidase (EC 1.4.3.3), encoded by WP_053426965.1.
Subsystem: Other Amino Acid Metabolism

- Choline + FAD => Betaine aldehyde + FADH2 in the cytosol. Choline dehydrogenase  FAD dependent (EC 1.1.99.1), encoded by WP_053428618.1.
Subsystem: Other function

- ATP [cytosol] + H2O [cytosol] + Choline sulfate [periplasm] => ADP [cytosol] + H+ [cytosol] + Phosphate [cytosol] + Choline sulfate [cytosol]. Choline sulfate ABC transporter, encoded by WP_053426985.1 and WP_053426986.1 and WP_053427788.1.
Subsystem: Transport, ABC system

- 2-Dehydro-3-deoxy-D-gluconate [extracellular space] + H+ [extracellular space] <=> 2-Dehydro-3-deoxy-D-gluconate [cytosol] + H+ [cytosol]. 2-dehydro-3-deoxy-D-gluconate transport via proton symport, reversible, encoded by K6T23_RS21695 [WP_048004649_1].
Subsystem: Secondary transporters

- Dihydroneopterin => Glycolaldehyde + 2 Amino 4 hydroxy 6 hydroxymethyl 7 8 dihydropteridine in the cytosol. Dihydroneopterin aldolase, encoded by WP_053429976.1.
Subsystem: Folate biosynthesis

- GTP + 3 H2O => Formate + 2 H+ + Diphosphate + 2 5 Diamino 6 hydroxy 4 5 phosphoribosylamino pyrimidine in the cytosol. GTP cyclohydrolase II, encoded by WP_053426848.1.
- H+ + H2O + 2 5 Diamino 6 hydroxy 4 5 phosphoribosylamino pyrimidine => 5-Amino-6-(5'-phosphoribosylamino)uracil + Ammonium in the cytosol. Diaminohydroxyphosphoribosylaminopyrimidine deaminase, encoded by WP_053427778.1.
Subsystem: Riboflavin metabolism

- D-Fructose 1-phosphate <=> Dihydroxyacetone phosphate + D-Glyceraldehyde in the cytosol. D Fructose 1 phosphate D glyceraldehyde 3 phosphate lyase (EC 4.1.2.13), encoded by K6T23_RS20605 [WP_053429664_1].
- GTP + H+ + D-Mannose 1-phosphate => GDP-D-mannose + Diphosphate in the cytosol. Mannose 1 phosphate guanylyltransferase (EC 2.7.7.13), encoded by WP_053426569.1.
Subsystem: Fructose and mannose metabolism

- 2 Fe3+ [extracellular space] + Ubiquinol [cytosol] => 2 Fe2+ [extracellular space] + 2 H+ [extracellular space] + Ubiquinone [cytosol]. Quinon:iron(III) oxidoreductase, no gene assigned.
Subsystem: Energy Metabolism

- H+ + NADP+ + 2 Reduced ferredoxin <=> NADPH + 2 Oxidized ferredoxin in the cytosol. Ferredoxin---NADP+ reductase (EC 1.18.1.2), no gene assigned.
Subsystem: Photosynthesis

- NADP+ + Reduced ferredoxin <=> H+ + NADPH + Oxidized ferredoxin in the cytosol. FRDO (EC 1.18.1.2), no gene assigned.
Subsystem: Respiratory chain

- 5,6,7,8-Tetrahydrofolate + S Aminomethyldihydrolipoylprotein => 5,10-Methylenetetrahydrofolate + Ammonium + Dihydrolipolprotein in the cytosol. Glycine cleavage complex (EC 2.1.2.10), encoded by WP_053426602.1.
Subsystem: One carbon pool by folate

- Myo-Inositol + NAD+ => H+ + NADH + 2-Inosose in the cytosol. Inositol 2-dehydrogenase (EC 1.1.1.18), encoded by WP_053426997.1 or WP_053427704.1 or WP_053427705.1.
- Acetoacetate + Succinyl-CoA => Acetoacetyl-CoA + Succinate in the cytosol. 3-oxoacid CoA-transferase (Succinyl-CoA: acetoacetate) (EC 2.8.3.5), encoded by WP_053426815.1 or (K6T23_RS13805 [WP_053426672_1] and K6T23_RS13800 [WP_053426673_1]).
Subsystem: Central Metabolism

- Acetyl-CoA + 20 H+ + 7 Malonyl-CoA + 14 NADPH => 7 CO2 + 8 CoA + 6 H2O + Hexadecanoate (n-C16:0) + 14 NADP+ in the cytosol. B-ketoacyl synthetase (palmitate, n-C16:0) (EC 2.3.1.85), encoded by (WP_053428494.1 and WP_053428960.1) or (WP_053427324.1 and WP_053427325.1 and fabF [WP_053427547_1] and WP_053428671.1 and WP_053428920.1 and WP_053429614.1).
Subsystem: Fatty acid elongation

- Potassium [cytosol] + H+ [extracellular space] => H+ [cytosol] + Potassium [extracellular space]. Potassium transport out via proton antiport, encoded by WP_053428136.1 or WP_053429327.1 or WP_053429328.1 or WP_053429330.1 or WP_053429331.1 or K6T23_RS17070 [WP_053429332_1].
Subsystem: Channel-type facilitator

- 14 H2O + Laminarin (n=30 repeat units, beta -1,3 glc) => 15 Laminaribiose in the extracellular space. Laminarinase (extracellular), encoded by WP_082347029.1.
Subsystem: Laminarine Metabolism

- D-Glucose 6-phosphate => 1D-myo-Inositol 1-phosphate in the cytosol. Myo Inositol 1 phosphate synthase (EC 5.5.1.4), no gene assigned.
Subsystem: Inositol phosphate metabolism

- CoA + NAD+ + Propanal <=> H+ + NADH + Propanoyl-CoA in the cytosol. Methylmalonate-semialdehyde dehydrogenase (propanol) (EC 1.2.1.87), encoded by WP_053427920.1.
Subsystem: 1 2 Propanediol Catabolism

- CoA + Malonate semialdehyde + NAD+ => Acetyl-CoA + CO2 + NADH in the cytosol. Methylmalonate-semialdehyde dehydrogenase (malonic semialdehyde) (EC 1.2.1.27), encoded by WP_053427920.1.
Subsystem: Inositol Metabolism

- H+ + 5,10-Methylenetetrahydrofolate + 2 NADH + Ferredoxin (oxidized form 4:2) <=> 5-Methyltetrahydrofolate + 2 NAD+ + Ferredoxin (reduced form 4:2) in the cytosol. 5,10-methylenetetrahydrofolate reductase (Ferredoxin) Electron bifurcating, no gene assigned.
Subsystem: Wood Ljungadhl Pathway

- H+ + Nicotinate + 5-Phospho-alpha-D-ribose 1-diphosphate => Nicotinate D-ribonucleotide + Diphosphate in the cytosol. NAPRTase (EC 2.4.2.11), encoded by WP_053429459.1.
Subsystem: Nicotinate and nicotinamide metabolism

- H+ + Ammonia <=> Ammonium in the cytosol. Ammomnium proton dissociation, spontaneous (no gene).
Subsystem: Other

- ATP + H2O => ADP + H+ + Phosphate in the cytosol. Nucleoside-triphosphatase (ATP) (EC 3.6.4.9), encoded by WP_053426516.1 or rsgA [WP_053427333_1] or WP_053429760.1 or WP_053429985.1 or WP_079515552.1.
- ATP + H2O => ADP + H+ + Phosphate in the cytosol. ATP maintenance requirement (EC 3.6.1.15, 3.6.1.3, 3.6.1.5), spontaneous (no gene).
Subsystem: Biomass and maintenance functions

- H+ + Pyruvate + Lipoamide => CO2 + S-Acetyldihydrolipoamide in the cytosol. Pyruvate dehydrogenase (lipoamide) (EC 1.2.4.1), no gene assigned.
- CoA + S-Acetyldihydrolipoamide <=> Acetyl-CoA + Dihydrolipoamide in the cytosol. Pyruvate dehydrogenase (dihydrolipoamide) reversible (EC 2.3.1.12), no gene assigned.
Subsystem: Gluconeogenesis

- H+ [extracellular space] + Phenylpropanoate [extracellular space] <=> H+ [cytosol] + Phenylpropanoate [cytosol]. 3-phenylpropionate transport via proton symport, reversible, encoded by WP_053429824.1.
Subsystem: Putative Transporters

- 399 H2O + Pullulan (n=1200 repeat units, alpha-1,4 and alph-1,6 bounds) => 400 Maltotriose in the extracellular space. Pullulane hydrolysis by alpha-1,6 pullulanase and ?, encoded by WP_053426290.1.
Subsystem: Starch metabolism

- H2O + Raffinose => D-Fructose + Melibiose in the cytosol. Raffinose hydrolyzing enzyme (EC 3.2.1.26), encoded by WP_053427109.1 or WP_053428116.1.
Subsystem: Raffinose Metabolism

- ATP + H+ + Sulfate => Adenosine 5'-phosphosulfate + Diphosphate in the cytosol. Sulfate adenylyltransferase (EC 2.7.7.4), encoded by WP_053426974.1.
Subsystem: Nucleotides

- H2O + Sucrose 6-phosphate => Phosphate + Sucrose in the cytosol. Sucrose-phosphate phosphatase (EC 3.1.3.24), encoded by WP_053428607.1.
Subsystem: Glycogen and sucrose metabolism

- Pyruvate + L-Serine <=> L-Alanine + Hydroxypyruvate in the cytosol. Serine-pyruvate aminotransferase (EC 2.6.1.51), encoded by WP_053427159.1.
Subsystem: Alanine, aspartate and glutamate metabolism

- H+ + NADPH + Succinyl-CoA <=> CoA + NADP+ + Succinic semialdehyde in the cytosol. Succinyl-coA reductase (NADPH) (EC 1.2.1.76), encoded by WP_053428074.1.
Subsystem: Oxidoreduction of electron transfer metabolites

- DTDP-L-rhamnose + NADP+ <=> DTDP-4-dehydro-6-deoxy-L-mannose + H+ + NADPH in the cytosol. DTDP-4-dehydrorhamnose reductase (EC 1.1.1.133), encoded by WP_053429537.1.
Subsystem: Lipopolysaccharide biosynthesis

- Hydrogen peroxide + Reduced thioredoxin => 2 H2O + Oxidized thioredoxin in the cytosol. Hydrogen peroxide reductase (thioredoxin) (EC 1.11.1.16), encoded by (ahpC [WP_048004644_1] and K6T23_RS17480 [WP_048013305_1]) or (K6T23_RS17480 [WP_048013305_1] and WP_053427991.1) or (WP_053427991.1 and WP_082346864.1).
Subsystem: Cofactor and Prosthetic Group Metabolism

- L-Allo-threonine => Acetaldehyde + Glycine in the cytosol. L-allo-Threonine Aldolase (EC 4.1.2.5), encoded by WP_053428487.1.
- L-Threonine => Acetaldehyde + Glycine in the cytosol. Threonine aldolase (EC 4.1.2.5), encoded by WP_053428487.1.
Subsystem: Glycine, serine, alanine, and threonine metabolism

- H2O + Thiamin => 4-Amino-5-hydroxymethyl-2-methylpyrimidine + 4-Methyl-5-(2-hydroxyethyl)-thiazole + H+ in the cytosol. Thiaminase (EC 3.5.99.2), encoded by WP_053427786.1.
Subsystem: Thiamine metabolism

- 2-Oxoglutarate + L-Tryptophan <=> L-Glutamate + Indolepyruvate in the cytosol. Tryptophan transaminase (EC 2.6.1.27), encoded by WP_053427030.1 or WP_053428306.1 or WP_053429100.1.
Subsystem: Tryptophan metabolism

- H2O + UDP-N-acetyl-D-glucosamine => N-Acetyl-D-mannosamine + H+ + UDP in the cytosol. UDP-N-acetyl-D-glucosamine 2-epimerase (Hydrolysis) (EC 5.1.3.7), encoded by WP_053427224.1 or WP_053429631.1.
Subsystem: Aminosugar metabolism